A KEGG organism pathway
Organism: Bacillus nitratireducens (Prokaryotes > Bacteria > Bacilli > Bacillus)
Genes are placed on KEGG's reference pathway by orthology. The organism may not use every step.

Reactions
L-4-Hydroxyphenylglycine + L-Arginine + L-Serine => Nocardicin G. 5 ATP + 3 L-4-Hydroxyphenylglycine + L-Arginine + L-Serine + H2O <=> 5 AMP + 5 Diphosphate + Nocardicin G + L-4-Hydroxyphenylglycyl-L-arginine (R10880). Catalysed by MbtH protein: GSN03_11565.
L-Aspartate => 4-Phospho-L-aspartate. ATP + L-Aspartate <=> ADP + 4-Phospho-L-aspartate (R00480, EC 2.7.2.4). Catalysed by aspartate kinase: GSN03_08815, dapG (GSN03_17930).
Sulfate => Adenylyl sulfate. ATP + Sulfate <=> Diphosphate + Adenylyl sulfate (R00529, EC 2.7.7.4). Catalysed by sulfate adenylyltransferase: sat (GSN03_07220).
Pyruvate + L-Aspartate 4-semialdehyde => (2S,4S)-4-Hydroxy-2,3,4,5-tetrahydrodipicolinate. L-Aspartate 4-semialdehyde + Pyruvate <=> (2S,4S)-4-Hydroxy-2,3,4,5-tetrahydrodipicolinate + H2O (R10147, EC 4.3.3.7). Catalysed by 4-hydroxy-tetrahydrodipicolinate synthase: dapA (GSN03_13665), dapA (GSN03_17925).
(2S,4S)-4-Hydroxy-2,3,4,5-tetrahydrodipicolinate => 2,3,4,5-Tetrahydrodipicolinate. 2,3,4,5-Tetrahydrodipicolinate + NAD+ + H2O <=> (2S,4S)-4-Hydroxy-2,3,4,5-tetrahydrodipicolinate + NADH + H+ (R04198, EC 1.17.1.8). Catalysed by 4-hydroxy-tetrahydrodipicolinate reductase: dapB (GSN03_07765).
(2S,4S)-4-Hydroxy-2,3,4,5-tetrahydrodipicolinate => 2,3,4,5-Tetrahydrodipicolinate. 2,3,4,5-Tetrahydrodipicolinate + NADP+ + H2O <=> (2S,4S)-4-Hydroxy-2,3,4,5-tetrahydrodipicolinate + NADPH + H+ (R04199, EC 1.17.1.8). Catalysed by 4-hydroxy-tetrahydrodipicolinate reductase: dapB.

Other genes on the map
GSN03_11890: aspartate-semialdehyde dehydrogenase [K00133; EC 1.2.1.11]
asd (GSN03_17935): aspartate-semialdehyde dehydrogenase [K00133; EC 1.2.1.11]

The pathway described above: Monobactam biosynthesis - Bacillus nitratireducens
KEGG pathway bnt00261
Class: Metabolism > Biosynthesis of other secondary metabolites
